Fatty acid degradation - Candidatus Competibacteraceae bacterium Lyne_18-Q3-R50-59_BATAC.383_cln
KEGG pathway cbly00071
Organism: Candidatus Competibacteraceae bacterium Lyne_18-Q3-R50-59_BATAC.383_cln (Prokaryotes > Bacteria > other Gammaproteobacteria > unclassified Gammaproteobacteria)
Projected from a reference pathway through KEGG orthologs, so not all of it need apply to this organism.
Only part of this genome's gene assignments is listed here.
Class: Metabolism > Lipid metabolism

Reactions
Hexanoyl-CoA => trans-Hex-2-enoyl-CoA. Hexanoyl-CoA + FAD <=> trans-Hex-2-enoyl-CoA + FADH2 (R04751, EC 1.3.8.1). Catalysed by butyryl-CoA dehydrogenase: IPM89_08950.
3-Oxohexanoyl-CoA <=> Butanoyl-CoA + Acetyl-CoA. Acetyl-CoA + Butanoyl-CoA <=> CoA + 3-Oxohexanoyl-CoA (R01177, EC 2.3.1.9). Catalysed by acetyl-CoA C-acetyltransferase: IPM89_05770, IPM89_11960.
Butanoyl-CoA => Crotonoyl-CoA. Butanoyl-CoA + FAD <=> FADH2 + Crotonoyl-CoA (R01175, EC 1.3.8.1). Catalysed by butyryl-CoA dehydrogenase: IPM89_08950.
Acetoacetyl-CoA <=> Acetyl-CoA. 2 Acetyl-CoA <=> CoA + Acetoacetyl-CoA (R00238, EC 2.3.1.9). Catalysed by acetyl-CoA C-acetyltransferase: IPM89_05770, IPM89_11960.
Hexadecanoic acid <=> Palmitoyl-CoA. ATP + Hexadecanoic acid + CoA <=> AMP + Palmitoyl-CoA + Diphosphate (R01280, EC 6.2.1.3). Catalysed by long-chain-fatty-acid---CoA ligase: IPM89_06255.

Modules complete in this genome
beta-Oxidation, acyl-CoA synthesis (M00086)
